# PH01000171G1160 targets

Organism: Phyllostachys heterocycla
Source: PlantRegMap
Method: promoter scan with the factor's binding motif, no further support

Genes with the motif in their promoter (405):
PH01000000G0240, PH01000000G0670, PH01000000G5190, PH01000001G0900, PH01000001G2310, PH01000001G2560, PH01000002G1820, PH01000002G2840, PH01000003G2570, PH01000004G1260, PH01000004G1720, PH01000005G1950, PH01000005G3350, PH01000006G0910, PH01000008G2370, PH01000009G0260, PH01000010G0220, PH01000011G2670, PH01000014G0090, PH01000015G2360, PH01000015G2370, PH01000015G2440, PH01000015G2450, PH01000017G2230, PH01000018G0140,
PH01000019G2400, PH01000020G1430, PH01000021G0630, PH01000022G2450, PH01000025G0040, PH01000025G1990, PH01000026G0890, PH01000026G2310, PH01000029G2170, PH01000032G0530, PH01000041G0120, PH01000042G0620, PH01000045G0230, PH01000046G0290, PH01000047G0470, PH01000047G1060, PH01000047G1750, PH01000047G2000, PH01000048G1370, PH01000052G1210, PH01000054G0580, PH01000056G0770, PH01000057G0190, PH01000057G0240, PH01000058G0270,
PH01000058G2000, PH01000061G0670, PH01000061G1790, PH01000063G1550, PH01000064G2060, PH01000068G0940, PH01000070G0530, PH01000072G1000, PH01000073G1270, PH01000075G0200, PH01000076G1640, PH01000077G0950, PH01000078G0520, PH01000081G0920, PH01000081G2170, PH01000096G1780, PH01000097G0840, PH01000098G0310, PH01000101G1660, PH01000102G0640, PH01000109G0220, PH01000111G0580, PH01000114G0570, PH01000115G0170, PH01000115G0930,
PH01000118G1310, PH01000119G0990, PH01000119G1000, PH01000122G1760, PH01000131G0820, PH01000138G1440, PH01000140G0150, PH01000140G1040, PH01000141G0660, PH01000152G0660, PH01000157G1340, PH01000165G1570, PH01000166G1330, PH01000181G0730, PH01000184G0240, PH01000185G0310, PH01000196G0330, PH01000196G0340, PH01000197G0050, PH01000206G1060, PH01000207G1070, PH01000210G0210, PH01000213G0890, PH01000215G0610, PH01000216G1300,
PH01000223G0650, PH01000224G1130, PH01000225G1050, PH01000229G0460, PH01000235G0700, PH01000241G0930, PH01000258G0070, PH01000259G0260, PH01000265G0370, PH01000268G0700, PH01000279G0450, PH01000280G0350, PH01000289G0900, PH01000299G0480, PH01000303G0900, PH01000306G0940, PH01000308G0670, PH01000311G0590, PH01000315G0430, PH01000323G0020, PH01000339G0820, PH01000347G0020, PH01000350G0380, PH01000356G0350, PH01000356G0360,
PH01000364G0250, PH01000364G1150, PH01000366G0740, PH01000367G0860, PH01000371G0800, PH01000376G0870, PH01000383G0570, PH01000386G0880, PH01000386G1020, PH01000410G0040, PH01000426G0590, PH01000436G0350, PH01000459G0200, PH01000461G0290, PH01000464G0670, PH01000474G0160, PH01000478G0130, PH01000487G0940, PH01000490G1100, PH01000496G0880, PH01000500G0500, PH01000500G0520, PH01000512G0590, PH01000519G0390, PH01000523G0410,
PH01000530G0830, PH01000532G0920, PH01000535G0700, PH01000538G0250, PH01000548G0750, PH01000558G0230, PH01000560G0590, PH01000587G0530, PH01000600G0290, PH01000608G0840, PH01000612G0460, PH01000632G0430, PH01000674G0560, PH01000705G0050, PH01000726G0380, PH01000726G0780, PH01000731G0510, PH01000734G0710, PH01000739G0530, PH01000750G0160, PH01000750G0170, PH01000762G0770, PH01000767G0620, PH01000767G0720, PH01000772G0330,
PH01000778G0650, PH01000780G0690, PH01000781G0590, PH01000784G0100, PH01000795G0620, PH01000803G0460, PH01000804G0640, PH01000809G0020, PH01000809G0120, PH01000818G0430, PH01000818G0740, PH01000823G0730, PH01000826G0190, PH01000848G0020, PH01000848G0070, PH01000860G0590, PH01000861G0350, PH01000881G0580, PH01000888G0570, PH01000893G0520, PH01000895G0090, PH01000900G0290, PH01000925G0290, PH01000929G0560, PH01000933G0590,
PH01000952G0490, PH01000955G0440, PH01000995G0010, PH01001008G0410, PH01001010G0180, PH01001016G0360, PH01001018G0390, PH01001027G0150, PH01001037G0090, PH01001048G0050, PH01001054G0260, PH01001055G0310, PH01001058G0150, PH01001067G0170, PH01001080G0410, PH01001091G0290, PH01001096G0520, PH01001102G0310, PH01001113G0200, PH01001113G0210, PH01001136G0490, PH01001138G0130, PH01001138G0250, PH01001143G0550, PH01001148G0510,
PH01001158G0670, PH01001159G0170, PH01001174G0310, PH01001175G0340, PH01001201G0010, PH01001212G0210, PH01001218G0130, PH01001223G0200, PH01001230G0390, PH01001244G0440, PH01001283G0430, PH01001297G0010, PH01001302G0470, PH01001313G0310, PH01001319G0360, PH01001320G0420, PH01001324G0200, PH01001325G0570, PH01001348G0030, PH01001351G0460, PH01001359G0130, PH01001359G0360, PH01001379G0410, PH01001405G0060, PH01001418G0210,
PH01001428G0070, PH01001437G0440, PH01001493G0410, PH01001507G0250, PH01001544G0300, PH01001546G0030, PH01001551G0360, PH01001558G0110, PH01001571G0220, PH01001573G0270, PH01001577G0380, PH01001587G0080, PH01001588G0470, PH01001592G0400, PH01001600G0420, PH01001623G0370, PH01001638G0260, PH01001640G0010, PH01001649G0290, PH01001659G0050, PH01001660G0380, PH01001662G0160, PH01001666G0060, PH01001671G0400, PH01001683G0150,
PH01001710G0190, PH01001712G0250, PH01001747G0040, PH01001764G0070, PH01001768G0020, PH01001818G0340, PH01001828G0240, PH01001842G0320, PH01001843G0240, PH01001858G0410, PH01001868G0090, PH01001870G0200, PH01001887G0180, PH01001905G0370, PH01001906G0260, PH01001914G0170, PH01001943G0330, PH01001974G0220, PH01001981G0270, PH01001995G0390, PH01002002G0100, PH01002021G0210, PH01002038G0020, PH01002055G0060, PH01002061G0130,
PH01002096G0280, PH01002097G0170, PH01002107G0090, PH01002122G0380, PH01002125G0220, PH01002130G0120, PH01002152G0120, PH01002178G0160, PH01002201G0230, PH01002203G0240, PH01002206G0060, PH01002207G0090, PH01002207G0100, PH01002207G0300, PH01002223G0060, PH01002228G0280, PH01002238G0120, PH01002248G0250, PH01002249G0020, PH01002259G0210, PH01002276G0160, PH01002279G0120, PH01002306G0100, PH01002311G0210, PH01002342G0080,
PH01002395G0290, PH01002410G0070, PH01002482G0220, PH01002497G0180, PH01002507G0180, PH01002522G0180, PH01002550G0300, PH01002582G0120, PH01002584G0140, PH01002653G0190, PH01002686G0130, PH01002711G0020, PH01002711G0230, PH01002712G0070, PH01002723G0240, PH01002730G0170, PH01002733G0270, PH01002753G0170, PH01002823G0320, PH01002847G0050, PH01002870G0150, PH01002883G0050, PH01002921G0160, PH01002979G0170, PH01003009G0050,
PH01003011G0180, PH01003014G0100, PH01003022G0040, PH01003028G0260, PH01003045G0080, PH01003063G0260, PH01003095G0090, PH01003135G0170, PH01003151G0140, PH01003232G0110, PH01003261G0160, PH01003284G0030, PH01003300G0120, PH01003312G0210, PH01003372G0140, PH01003452G0170, PH01003464G0010, PH01003492G0210, PH01003517G0070, PH01003559G0020, PH01003570G0070, PH01003685G0160, PH01003718G0150, PH01003894G0090, PH01003979G0100,
PH01003995G0080, PH01004020G0010, PH01004272G0140, PH01004351G0010, PH01004500G0150, PH01004591G0010, PH01004619G0090, PH01004717G0050, PH01004743G0090, PH01004884G0060, PH01004899G0040, PH01004985G0040, PH01005032G0130, PH01005127G0050, PH01005158G0040, PH01005352G0110, PH01005573G0030, PH01005618G0050, PH01005927G0040, PH01007017G0020, PH01007388G0050, PH01007532G0010, PH01007662G0010, PH01008070G0030, PH01008259G0010,
PH01013505G0010, PH01034140G0010, PH01161271G0010, PH01180647G0010, PH01200434G0010
